MapMan bin: Amino acid metabolism > biosynthesis > serine family > glycine
Species: Ostreococcus lucimarinus
Database: MapMan bin assignment (Mercator4 X4, Ensembl Plants 39)
Identifier: 4.1.4.3
Parent bin: Amino acid metabolism > biosynthesis > serine family
Child terms with annotated genes: Amino acid metabolism > biosynthesis > serine family > glycine > serine hydroxymethyltransferase (1)

Amino acid metabolism > biosynthesis > serine family > glycine > serine hydroxymethyltransferase (1):
OSTLU_30421
